Organism: Symmachiella dynata. Proteins placed by automatic annotation (unreviewed entries).

Sub-pathway: phenylpyruvate from prephenate
Step 1 of 1: prephenate dehydratase (EC 4.2.1.51); chorismate mutase (EC 5.4.99.5). Genes: pheA (Mal52_48130, A0A517ZV26)
  prephenate + H(+) = 3-phenylpyruvate + CO2 + H2O [RHEA:21648]
  chorismate = prephenate [RHEA:13897]

Pathway: L-phenylalanine biosynthesis (amino-acid biosynthesis) in Symmachiella dynata.
